A KEGG organism pathway
Organism: Drosophila simulans (Eukaryotes > Animals > Insects > Diptera)
Genes are placed on KEGG's reference pathway by orthology. The organism may not use every step.

Interactions and regulation (reference wiring, genes placed by orthology)
* Key: -> activation, -| inhibition, => induced expression, =| repressed expression, --- binding, -+- dissociation, ..> indirect effect, -/- lost interaction, ... state change.
* Dsim_GD10105 -> Dsim_GD21754
* Dsim_GD23806 -> Dsim_GD28951
* Dsim_GD13043 -> Dsim_GD28951
* Dsim_GD18232 --- Dsim_GD28951; Dsim_GD18231

Genes
* Dsim_GD23806 (Dsimw501_GD23806): uncharacterized protein [K04487; EC 2.8.1.7]
* Dsim_GD13043 (Dsimw501_GD13043): uncharacterized protein [K12161]
* Dsim_GD28951 (Dsimw501_GD28951): uncharacterized protein [K11996; EC 2.7.7.80, 2.8.1.11]
* Dsim_GD10105 (Dsimw501_GD10105): uncharacterized protein [K14168; EC 2.7.7.-]
* Dsim_GD21754 (Dsimw501_GD21754): uncharacterized protein [K14169]
* Dsim_GD18231 (Dsimw501_GD18231): uncharacterized protein [K21232]
* Dsim_GD18232 (Dsimw501_GD18232): uncharacterized protein [K03635; EC 2.8.1.12]

This pathway is Sulfur relay system - Drosophila simulans.
KEGG pathway dsi04122
Class: Genetic Information Processing > Folding, sorting and degradation
